EMBL GEMs Pseudodesulfovibrio piezophilus C1TLV30 type strain C1TLV30: Threonine and Lysine Metabolism
Organism: Pseudodesulfovibrio piezophilus C1TLV30 type strain C1TLV30
12 reactions and 15 genes.
The model file names no subsystems; reactions are grouped by the subsystem or pathway that their identifiers have in BiGG, VMH, KEGG or MetaCyc, so a group may be only a fragment of its pathway.

reaction | equation | compartment | EC | gene rule | PMID
ASPK: Aspartate kinase | L-Aspartate + ATP ⇌ 4-Phospho-L-aspartate + ADP | cytosol | 2.7.2.4 | WP_015413777.1 | -
ASAD: Aspartate-semialdehyde dehydrogenase | L-Aspartate 4-semialdehyde + Nicotinamide adenine dinucleotide phosphate + Phosphate ⇌ 4-Phospho-L-aspartate + H+ + Nicotinamide adenine dinucleotide phosphate - reduced | cytosol | 1.2.1.11 | WP_015413417.1 | -
ATHRDHr: L-allo-threonine dehydrogenase | L-Allo-threonine + Nicotinamide adenine dinucleotide phosphate ⇌ L-2-Amino-3-oxobutanoate + H+ + Nicotinamide adenine dinucleotide phosphate - reduced | cytosol | 1.1.1.381 | WP_015415082.1 | -
HSDy: Homoserine dehydrogenase (NADPH) | L-Homoserine + Nicotinamide adenine dinucleotide phosphate ⇌ L-Aspartate 4-semialdehyde + H+ + Nicotinamide adenine dinucleotide phosphate - reduced | cytosol | 1.1.1.3 | WP_015413538.1 | -
DHDPS: Dihydrodipicolinate synthase | L-Aspartate 4-semialdehyde + Pyruvate → 2,3-Dihydrodipicolinate + H+ + 2 H2O | cytosol | - | WP_015413834.1 or WP_015414495.1 | -
DHDPRy: Dihydrodipicolinate reductase (NADPH) | 2,3-Dihydrodipicolinate + H+ + Nicotinamide adenine dinucleotide phosphate - reduced → Nicotinamide adenine dinucleotide phosphate + 2,3,4,5-Tetrahydrodipicolinate | cytosol | 1.3.1.26 | WP_015413632.1 | -
THDPS: Tetrahydrodipicolinate succinylase | H2O + Succinyl-CoA + 2,3,4,5-Tetrahydrodipicolinate → Coenzyme A + N-Succinyl-2-L-amino-6-oxoheptanedioate | cytosol | 2.3.1.117 | - | -
SDPTA: Succinyldiaminopimelate transaminase | 2-Oxoglutarate + N-Succinyl-LL-2,6-diaminoheptanedioate ⇌ L-Glutamate + N-Succinyl-2-L-amino-6-oxoheptanedioate | cytosol | 2.6.1.17 | WP_015413993.1 or WP_015414985.1 | -
SDPDS: Succinyl-diaminopimelate desuccinylase | H2O + N-Succinyl-LL-2,6-diaminoheptanedioate → LL-2,6-Diaminoheptanedioate + Succinate | cytosol | 3.5.1.18 | WP_015413825.1 or WP_015414476.1 | -
DAPE: Diaminopimelate epimerase | LL-2,6-Diaminoheptanedioate ⇌ Meso-2,6-Diaminoheptanedioate | cytosol | 5.1.1.7 | WP_015415273.1 | -
DAPDC: Diaminopimelate decarboxylase | Meso-2,6-Diaminoheptanedioate + H+ → CO2 + L-Lysine | cytosol | 4.1.1.20 | WP_015414001.1 | -
THRS: Threonine synthase | H2O + O-Phospho-L-homoserine → Phosphate + L-Threonine | cytosol | 4.2.3.1 | WP_015414284.1 or WP_041720628.1 | -